Selenocysteinyl-tRNA(Sec) biosynthesis in Chrysolophus pictus

Class: Aminoacyl-tRNA biosynthesis. Proteins placed by automatic annotation (unreviewed entries).

Sub-pathway: selenocysteinyl-tRNA(Sec) from L-seryl-tRNA(Sec) (archaeal/eukaryal route)
Step 2 of 2: O-phospho-L-seryl-tRNA(Sec):L-selenocysteinyl-tRNA synthase (EC 2.9.1.2). Genes: ENSCPIG00010012783.1 (A0A8C3LW32)
  O-phospho-L-seryl-tRNA(Sec) + selenophosphate + H2O = L-selenocysteinyl-tRNA(Sec) + 2 phosphate [RHEA:25041]
